One subsystem of AGORA2 Shigella flexneri 5a str M90T, a genome-scale metabolic model of Shigella flexneri 5a str M90T, version 2.01: 10 reactions and 13 genes.

reaction | equation | compartment | EC | gene rule | PMID
Acetyl Coenzyme A C-Acetyltransferase | 2 Acetyl-CoA ⇌ Acetoacetyl-CoA + CoA | cytosol | 2.3.1.9 | (Shigella_flexneri_5a_str_M90T__.RAST.CDS.4387 or Shigella_flexneri_5a_str_M90T__.RAST.CDS.799) or (Shigella_flexneri_5a_str_M90T__.RAST.CDS.4387 or Shigella_flexneri_5a_str_M90T__.RAST.CDS.799 or Shigella_flexneri_5a_str_M90T__.RAST.CDS.244) | -
anthranilate synthase | chorismate + L-glutamine → anthranilate + L-glutamate + H+ + Pyruvate | cytosol | 4.1.3.27 | 1086030.3.1398_2_5.peg or 1086030.3.1399_1.peg | -
anthranilate phosphoribosyltransferase | anthranilate + 5-Phospho-alpha-D-ribose 1-diphosphate → Diphosphate + N-(5-Phospho-D-ribosyl)anthranilate | cytosol | 2.4.2.18 | 1086030.3.1398_2_5.peg | -
phosphoribosylanthranilate isomerase | N-(5-Phospho-D-ribosyl)anthranilate ⇌ 1-(2-Carboxyphenylamino)-1-deoxy-D-ribulose 5-phosphate | cytosol | 5.3.1.24 | 1086030.3.1397_9_6.peg | -
indole-3-glycerol-phosphate synthase | 1-(2-Carboxyphenylamino)-1-deoxy-D-ribulose 5-phosphate + H+ → C-(3-Indolyl)-glycerol 3-phosphate + CO2 + H2O | cytosol | 4.1.1.48 | 1086030.3.1397_9_6.peg | -
tryptophan synthase (indoleglycerol phosphate) | C-(3-Indolyl)-glycerol 3-phosphate + L-serine → Glyceraldehyde 3-phosphate + H2O + L-tryptophan | cytosol | 4.2.1.20 | 1086030.3.1395_10.peg or 1086030.3.1396_11.peg | -
(1S,2R)-1-C-(indol-3-yl)glycerol 3-phosphate | C-(3-Indolyl)-glycerol 3-phosphate ⇌ Glyceraldehyde 3-phosphate + Indole | cytosol | 4.2.1.20 | Shigella_flexneri_5a_str_M90T__.RAST.CDS.2103 and Shigella_flexneri_5a_str_M90T__.RAST.CDS.2102 | -
tryptophan synthase (indole) | Indole + L-serine → H2O + L-tryptophan | cytosol | 4.2.1.122, 4.2.1.20 | Shigella_flexneri_5a_str_M90T__.RAST.CDS.2103 and Shigella_flexneri_5a_str_M90T__.RAST.CDS.2102 | -
Tryptophanase (L-tryptophan) irreversible | H2O + L-tryptophan → Indole + Ammonium + Pyruvate | cytosol | - | Shigella_flexneri_5a_str_M90T__.RAST.CDS.4241 | -
anthranilate synthase 2 | chorismate + Ammonium → anthranilate + H2O + H+ + Pyruvate | cytosol | 4.1.3.27 | Shigella_flexneri_5a_str_M90T__.RAST.CDS.2099 and Shigella_flexneri_5a_str_M90T__.RAST.CDS.2100 | -

Genes: Shigella_flexneri_5a_str_M90T__.RAST.CDS.4387, Shigella_flexneri_5a_str_M90T__.RAST.CDS.799, Shigella_flexneri_5a_str_M90T__.RAST.CDS.244, 1086030.3.1398_2_5.peg, 1086030.3.1399_1.peg, Shigella_flexneri_5a_str_M90T__.RAST.CDS.2099, Shigella_flexneri_5a_str_M90T__.RAST.CDS.2100, 1086030.3.1397_9_6.peg, Shigella_flexneri_5a_str_M90T__.RAST.CDS.4241, 1086030.3.1395_10.peg, 1086030.3.1396_11.peg, Shigella_flexneri_5a_str_M90T__.RAST.CDS.2103, Shigella_flexneri_5a_str_M90T__.RAST.CDS.2102

Subsystem: Tryptophan metabolism